Organism: Caldimonas brevitalea DSM 7029, genome GCF_001017435.1 (Betaproteobacteria); 14 of 16 orthologous groups of one pathway present.

- GltA, Citrate synthase (COG0372; EC 2.3.3.16): AAW51_RS07910 (WP_047194170.1, 437 aa), AAW51_RS17235 (WP_238947623.1, 385 aa)
- AcnA, Aconitase A (COG1048; EC 4.2.1.3): AAW51_RS07845 (WP_083438163.1, 916 aa), AAW51_RS17230 (WP_047195586.1, 864 aa)
- AcnB, Aconitase B (COG1049; EC 4.2.1.3): AAW51_RS07860 (WP_047194162.1, 861 aa)
- Icd, Isocitrate dehydrogenase (COG0538; EC 1.1.1.42): AAW51_RS09850 (WP_047194476.1, 417 aa)
- LeuB, Isocitrate dehydrogenase (COG0473; EC 1.1.1.42): AAW51_RS07925 (WP_047194173.1, 359 aa), AAW51_RS10270 (WP_047194542.1, 364 aa)
- SucA, 2-oxoglutarate dehydrogenase complex, dehydrogenase (E1) component (COG0567; EC 1.2.4.2): AAW51_RS11355 (WP_047194715.1, 955 aa), AAW51_RS21055 (WP_083438477.1, 877 aa)
- SucD, Succinyl-CoA synthetase, alpha subunit (COG0074; EC 6.2.1.5): AAW51_RS00520 (WP_047193056.1, 297 aa)
- SucC, Succinyl-CoA synthetase, beta subunit (COG0045; EC 6.2.1.5): AAW51_RS00525 (WP_047193057.1, 386 aa)
- SdhA, Succinate dehydrogenase, flavoprotein subunit (COG1053; EC 1.3.5.1): AAW51_RS07895 (WP_238947793.1, 592 aa), AAW51_RS22725 (WP_047196430.1, 582 aa)
- SdhB/FrdB, Succinate dehydrogenase, Fe-S protein subunit (COG0479; EC 1.3.5.1): AAW51_RS07900 (WP_047194168.1, 235 aa)
- TtdA, Fumarate hydratase class I, N-terminal domain (COG1951; EC 4.2.1.2): AAW51_RS08575 (WP_047194269.1, 508 aa)
- FumA, Fumarate hydratase class I, C-terminal domain (COG1838; EC 4.2.1.2): AAW51_RS08575 (WP_047194269.1, 508 aa)
- FumC, Fumarase hydratase, class II (COG0114; EC 4.2.1.2): AAW51_RS27615 (WP_047197185.1, 466 aa)
- Mdh, Malate dehydrogenase (COG0039; EC 1.1.1.37): AAW51_RS07875 (WP_047194163.1, 328 aa)
Not found in this genome: IcdM (COG2838), AllD (COG2055)

Pathway or system: TCA cycle.
